DTDP-L-rhamnose biosynthesis in Jiangella alkaliphila

Class: Carbohydrate biosynthesis. Proteins placed by automatic annotation (unreviewed entries).

Member: dTDP-4-dehydrorhamnose 3,5-epimerase (EC 5.1.3.13). Genes: SAMN04488563_6884 (A0A1H2LZK2)
  dTDP-4-dehydro-6-deoxy-alpha-D-glucose = dTDP-4-dehydro-beta-L-rhamnose [RHEA:16969]
Other members. Genes: SAMN04488563_2196 (A0A1H2J1Z6), SAMN04488563_6880 (A0A1H2LZN0)
